One subsystem of EMBL GEMs Fabibacter pacificus CGMCC 1 12402, a genome-scale metabolic model of Fabibacter pacificus CGMCC 1 12402: 3 reactions and 2 genes.
The model file names no subsystems; reactions are grouped by the subsystem or pathway that their identifiers have in BiGG, VMH, KEGG or MetaCyc, so a group may be only a fragment of its pathway.

1. Deoxycytidine kinase, EC 2.7.1.145, 2.7.1.213, 2.7.1.74
   ATP + Deoxycytidine → ADP + DCMP + H+  (cytosol)
   Genes: BMW98_RS15370

2. Phosphoribosylaminoimidazole synthetase, EC 6.3.3.1
   ATP + 2-(Formamido)-N1-(5-phospho-D-ribosyl)acetamidine → ADP + 5-amino-1-(5-phospho-D-ribosyl)imidazole + H+ + Phosphate  (cytosol)
   Genes: BMW98_RS04340

3. Uricase, EC 1.7.3.3
   2 H2O + O2 + Urate → Allantoin + CO2 + Hydrogen peroxide  (cytosol)

Genes: BMW98_RS15370, BMW98_RS04340

Subsystem: Nucleotides and nucleic acids